2759694.3 (emmamglass/bacterialvaginosis_interactions): Propanoate metabolism
Organism: Gardnerella massiliensis
4 reactions and 4 genes.
The model file names no subsystems; reactions are grouped by the subsystem or pathway that their identifiers have in BiGG, VMH, KEGG or MetaCyc, so a group may be only a fragment of its pathway.
The model names genes by KEGG entries, such as gva:HMPREF0424_0663. These are probably homologs, not this organism's own genes.

- 2-Hydroxybutyrate + NAD <-> 2-Oxobutyrate + NADH + H+ in the cytosol. 2-Hydroxybutyrate:NAD+ oxidoreductase (EC 1.1.1.27), encoded by gva:HMPREF0424_0663.
- CoA + 2-Oxobutyrate <-> Formate + Propionyl-CoA in the cytosol. 2-Oxobutanoate formate lyase (EC 2.3.1.-, 2.3.1.54), encoded by gva:HMPREF0424_0886.
- Phosphate + Propionyl-CoA <-> Propionyl phosphate + CoA in the cytosol. PTAALT-RXN (EC 2.3.1.-, 2.3.1.222, 2.3.1.8), encoded by gva:HMPREF0424_0624.
- Propionate + ATP <-> ADP + Propionyl phosphate in the cytosol. ATP:propanoate phosphotransferase (EC 2.7.2.1, 2.7.2.15), encoded by gva:HMPREF0424_0623.